Carbohydrate-active enzymes of one genome, by CAZy family (locus or protein name [GenBank protein]).
Glycoside Hydrolases (GH) in 33 proteins; GlycosylTransferases (GT) in 50 proteins; Polysaccharide Lyases (PL) in 1 proteins; Carbohydrate Esterases (CE) in 4 proteins; Auxiliary Activitys (AA) in 1 proteins; Carbohydrate-Binding Modules (CBM) in 7 proteins

GH3
  E3Z29_09230 (BglX) [QBR30715.1]
  E3Z29_22055 (NagZ) [QBR33013.1]
GH13
  E3Z29_16080 (TreS) [QBR31945.1]
  E3Z29_16150 [QBR31958.1]
GH15
  E3Z29_12380 [QBR31292.1]
GH17
  E3Z29_11085 [QBR31062.1]
GH17+GT2
  E3Z29_08195 [QBR30526.1]
GH18
  E3Z29_13760 [QBR31538.1]
GH19
  E3Z29_08635 [QBR30604.1]
  E3Z29_01815 [QBR29352.1]
  E3Z29_09795 [QBR30815.1]
  E3Z29_15830 [QBR31900.1]
GH20
  E3Z29_07105 [QBR30326.1]
GH23
  E3Z29_07710 (MltF) [QBR30438.1]
  E3Z29_22825 [QBR33155.1]
  E3Z29_22125 [QBR33026.1]
GH23+CBM50+CBM50
  E3Z29_14630 [QBR31694.1]
GH33
  E3Z29_19150 [QBR32490.1]
GH50
  E3Z29_08910 [QBR30656.1]
GH73
  E3Z29_10565 (FlgJ) [QBR30963.1]
GH77
  E3Z29_16155 (MalQ) [QBR31959.1]
GH102
  E3Z29_00035 [QBR29036.1]
GH103
  E3Z29_27765 (MltB) [QBR34048.1]
  E3Z29_27730 [QBR34041.1]
GH186
  E3Z29_04480 [QBR29847.1]
  E3Z29_07910 [QBR30475.1]
GHnc
  E3Z29_21925 [QBR32988.1]
  E3Z29_17615 [QBR32221.1]
  E3Z29_23430 (MltG) [QBR33267.1]
  E3Z29_27760 [QBR34047.1]
GT2
  E3Z29_07495 [QBR30396.1]
  E3Z29_04805 [QBR29905.1]
  E3Z29_09860 [QBR30828.1]
  E3Z29_04485 (MdoH) [QBR29848.1]
  E3Z29_03445 (PgaC) [QBR29656.1]
  E3Z29_16655 (ArnC) [QBR32051.1]
  E3Z29_20565 [QBR32750.1]
  E3Z29_05040 [QBR34362.1]
  E3Z29_20570 [QBR32751.1]
  E3Z29_22990 [QBR34465.1]
  E3Z29_10625 [QBR30974.1]
  E3Z29_22995 [QBR33184.1]
  E3Z29_22950 [QBR33177.1]
  E3Z29_16120 [QBR31952.1]
GT2+GT2+GTnc
  E3Z29_10580 [QBR30965.1]
GT4
  E3Z29_02390 [QBR29462.1]
  E3Z29_05020 [QBR29943.1]
  E3Z29_05035 [QBR29946.1]
  E3Z29_02395 [QBR29463.1]
  E3Z29_02360 [QBR29456.1]
  E3Z29_02355 [QBR29455.1]
  E3Z29_02400 [QBR29464.1]
  E3Z29_04980 [QBR29935.1]
  E3Z29_07100 [QBR30325.1]
  E3Z29_21910 [QBR32985.1]
  E3Z29_24955 [QBR34471.1]
  E3Z29_20555 [QBR32748.1]
GT9
  E3Z29_04975 (WaaC) [QBR29934.1]
  E3Z29_04970 (WaaF) [QBR29933.1]
GT19
  E3Z29_08320 [QBR30550.1]
GT28
  E3Z29_26230 (MurG) [QBR33776.1]
GT30
  E3Z29_05105 [QBR29959.1]
GT35
  E3Z29_04365 [QBR29824.1]
GT44
  E3Z29_05740 [QBR30077.1]
  E3Z29_05745 [QBR30078.1]
GT51
  E3Z29_00375 (MtgA) [QBR29099.1]
  E3Z29_04635 [QBR29876.1]
  E3Z29_26885 (MrcB) [QBR33886.1]
GT83
  E3Z29_16640 (ArnT) [QBR32048.1]
  E3Z29_16690 (ArnT) [QBR32057.1]
GT104
  E3Z29_22725 (EarP) [QBR33135.1]
GT119
  E3Z29_26235 (FtsW) [QBR33777.1]
  E3Z29_27770 (RodA) [QBR34049.1]
GT121
  E3Z29_05050 [QBR29948.1]
  E3Z29_20560 [QBR32749.1]
GTnc
  E3Z29_10650 (PseG) [QBR30979.1]
  E3Z29_17555 [QBR32210.1]
  E3Z29_22940 [QBR33175.1]
PL7
  E3Z29_29300 [QBR34329.1]
CE4
  E3Z29_11620 (PuuE) [QBR31157.1]
CE4+GH153
  E3Z29_03440 (PgaB) [QBR29655.1]
CE9
  E3Z29_07755 (NagA) [QBR30446.1]
CE11
  E3Z29_26200 [QBR33770.1]
AA10
  E3Z29_13755 [QBR31537.1]
CBM48+GH13
  E3Z29_16160 (TreZ) [QBR31960.1]
  E3Z29_16140 [QBR31956.1]
CBM50
  E3Z29_08410 [QBR30565.1]
  E3Z29_02625 [QBR29506.1]
  E3Z29_04000 (LysM) [QBR29761.1]
  E3Z29_05270 [QBR29991.1]

Together, these records describe Pseudomonas sp. S150.